Organism: Acidothermus cellulolyticus 11B. Proteins placed by automatic annotation (unreviewed entries).

Sub-pathway: L-threonine from L-aspartate
Step 1 of 5: aspartate kinase (EC 2.7.2.4). Genes: Acel_2012 (A0LWH4)
  L-aspartate + ATP = 4-phospho-L-aspartate + ADP [RHEA:23776]
Step 2 of 5: aspartate-semialdehyde dehydrogenase (EC 1.2.1.11). Genes: asd (Acel_2011, A0LWH3)
  L-aspartate 4-semialdehyde + phosphate + NADP(+) = 4-phospho-L-aspartate + NADPH + H(+) [RHEA:24284]
Step 3 of 5: homoserine dehydrogenase (EC 1.1.1.3). Genes: Acel_0630 (A0LSJ3)
  L-homoserine + NAD(+) = L-aspartate 4-semialdehyde + NADH + H(+) [RHEA:15757]
  L-homoserine + NADP(+) = L-aspartate 4-semialdehyde + NADPH + H(+) [RHEA:15761]
Step 4 of 5: homoserine kinase (EC 2.7.1.39). Genes: thrB (Acel_0632, A0LSJ5)
  L-homoserine + ATP = O-phospho-L-homoserine + ADP + H(+) [RHEA:13985]
Step 5 of 5: threonine synthase (EC 4.2.3.1). Genes: Acel_0631 (A0LSJ4)
  O-phospho-L-homoserine + H2O = L-threonine + phosphate [RHEA:10840]

Pathway: L-threonine biosynthesis (amino-acid biosynthesis) in Acidothermus cellulolyticus 11B.
